Organism: Spirodela polyrhiza
Source: MapMan bin assignment (MapMan store resource 545)

Component (1):
spipo29g0008500

Component CDC5/MAC1 (1):
spipo1g0000900

Component PRL1/MAC2 (1):
spipo22g0014000

Component MAC3 (1):
spipo1g0009800

MapMan bin: RNA processing > pre-RNA splicing > spliceosome-associated non-snRNP MOS4-associated complex (MAC) > core components
Identifier: 16.1.3.1
Parent bin: RNA processing > pre-RNA splicing > spliceosome-associated non-snRNP MOS4-associated complex (MAC)
Child terms with annotated genes: RNA processing > pre-RNA splicing > spliceosome-associated non-snRNP MOS4-associated complex (MAC) > core components > component MOS4 (1); RNA processing > pre-RNA splicing > spliceosome-associated non-snRNP MOS4-associated complex (MAC) > core components > component CDC5/MAC1 (1); RNA processing > pre-RNA splicing > spliceosome-associated non-snRNP MOS4-associated complex (MAC) > core components > component PRL1/MAC2 (1); RNA processing > pre-RNA splicing > spliceosome-associated non-snRNP MOS4-associated complex (MAC) > core components > component MAC3 (1)
